Histidine metabolism in Clostridium frigidicarnis DSM 12271
Subsystem of EMBL GEMs Clostridium frigidicarnis DSM 12271, a genome-scale metabolic model of Clostridium frigidicarnis DSM 12271. It holds 5 reactions and 5 genes.
The model file names no subsystems; reactions are grouped by the subsystem or pathway that their identifiers have in BiGG, VMH, KEGG or MetaCyc, so a group may be only a fragment of its pathway.

1. Allantoate amidinohydrolase  reversible, EC 3.5.3.4
   Allantoate + H2O <-> (-)-Ureidoglycolate + Urea  (cytosol)

2. Histidase r, EC 4.3.1.3
   L-Histidine -> Ammonium + Urocanate  (cytosol)
   Genes: WP_090039235.1 or WP_090043226.1

3. Urocanase, EC 4.2.1.49
   H2O + Urocanate -> 4-Imidazolone-5-propanoate  (cytosol)
   Genes: WP_090039616.1

4. Imidazolonepropionase, EC 3.5.2.7
   H2O + 4-Imidazolone-5-propanoate -> H+ + N-Formimidoyl-L-glutamate  (cytosol)
   Genes: WP_090039614.1

5. Phosphoribosylpyrophosphate synthetase, EC 2.7.6.1
   ATP + Alpha-D-Ribose 5-phosphate <-> AMP + H+ + 5-Phospho-alpha-D-ribose 1-diphosphate  (cytosol)
   Genes: WP_090041131.1

Genes: WP_090039235.1, WP_090043226.1, WP_090039614.1, WP_090041131.1, WP_090039616.1